One subsystem of AGORA2 Aneurinibacillus aneurinilyticus ATCC 12856, a genome-scale metabolic model of Aneurinibacillus aneurinilyticus ATCC 12856, version 2.01: 4 reactions and 3 genes.

reaction | equation | compartment | EC | gene rule | PMID
2-dehydro-3-deoxy-6-phosphogalactonate aldolase | 2-Dehydro-3-deoxy-D-galactonate 6-phosphate <=> Glyceraldehyde 3-phosphate + Pyruvate | cytosol | 4.1.2.21 | g.216026.CDS.2079 | -
Galactose-1-Phosphate Uridylyltransferase | D-galactopyranose 1-phosphate + proton + UTP <=> Diphosphate + UDP-D-galactose(2-) | cytosol | 2.7.7.10, 2.7.7.64 | g.216026.CDS.5508 | -
UDPglucose 4-Epimerase | UDPglucose <=> UDP-D-galactose(2-) | cytosol | 5.1.3.2 | g.216026.CDS.2382 | -
UTP-glucose-1-phosphate uridylyltransferase (irreversible) | D-Glucose 1-phosphate + proton + UTP => Diphosphate + UDPglucose | cytosol | 2.7.7.64, 2.7.7.9 | - | -

Genes: g.216026.CDS.2079, g.216026.CDS.5508, g.216026.CDS.2382

Subsystem: Galactose metabolism